Pathway: Citrate cycle (TCA cycle) - Neisseria perflava
KEGG pathway npf00020
Organism: Neisseria perflava (Prokaryotes > Bacteria > Betaproteobacteria > Neisseria)
Genes are placed on KEGG's reference pathway by orthology. The organism may not use every step.
Class: Metabolism > Carbohydrate metabolism

Citrate cycle (TCA cycle, Krebs cycle) (module M00009, complete in this genome)
Step 1: Acetyl-CoA + Oxaloacetate <=> Citrate. Citrate + CoA <=> Acetyl-CoA + H2O + Oxaloacetate (R00351, EC 2.3.3.1, 2.3.3.5). Catalysed by citrate synthase: gltA (LPB400_04000); 2-methylcitrate synthase: prpC (LPB400_06940).
Step 2: Citrate <=> Isocitrate. Citrate <=> cis-Aconitate + H2O (R01325, EC 4.2.1.3). Catalysed by aconitate hydratase 2 / 2-methylisocitrate dehydratase: acnB (LPB400_04405). Then: Isocitrate <=> cis-Aconitate + H2O (R01900, EC 4.2.1.3). Catalysed by aconitate hydratase 2 / 2-methylisocitrate dehydratase: acnB. Alternatively: Citrate <=> Isocitrate (R01324, EC 4.2.1.3). Catalysed by aconitate hydratase 2 / 2-methylisocitrate dehydratase: acnB.
Step 3: Isocitrate => 2-Oxoglutarate. Isocitrate + NADP+ <=> Oxalosuccinate + NADPH + H+ (R01899, EC 1.1.1.42). Catalysed by isocitrate dehydrogenase: LPB400_08850. Then: Oxalosuccinate <=> 2-Oxoglutarate + CO2 (R00268, EC 1.1.1.42). Catalysed by isocitrate dehydrogenase: LPB400_08850. Alternatively: Isocitrate + NADP+ <=> 2-Oxoglutarate + CO2 + NADPH + H+ (R00267, EC 1.1.1.42). Catalysed by isocitrate dehydrogenase: LPB400_08850.
Step 4: 2-Oxoglutarate + Enzyme N6-(lipoyl)lysine => [Dihydrolipoyllysine-residue succinyltransferase] S-succinyldihydrolipoyllysine. 2-Oxoglutarate + Thiamin diphosphate <=> 3-Carboxy-1-hydroxypropyl-ThPP + CO2 (R00621, EC 1.2.4.2). Catalysed by 2-oxoglutarate dehydrogenase E1 component: LPB400_04005. Then: 3-Carboxy-1-hydroxypropyl-ThPP + Enzyme N6-(lipoyl)lysine <=> [Dihydrolipoyllysine-residue succinyltransferase] S-succinyldihydrolipoyllysine + Thiamin diphosphate (R03316, EC 1.2.4.2). Catalysed by 2-oxoglutarate dehydrogenase E1 component: LPB400_04005. Alternatively: 2-Oxoglutarate + Enzyme N6-(lipoyl)lysine <=> [Dihydrolipoyllysine-residue succinyltransferase] S-succinyldihydrolipoyllysine + CO2 (R01700, EC 1.2.4.2). Catalysed by 2-oxoglutarate dehydrogenase E1 component: LPB400_04005.
Step 5: [Dihydrolipoyllysine-residue succinyltransferase] S-succinyldihydrolipoyllysine <=> Succinyl-CoA + Enzyme N6-(dihydrolipoyl)lysine. Succinyl-CoA + Enzyme N6-(dihydrolipoyl)lysine <=> CoA + [Dihydrolipoyllysine-residue succinyltransferase] S-succinyldihydrolipoyllysine (R02570, EC 2.3.1.61). Catalysed by 2-oxoglutarate dehydrogenase E2 component (dihydrolipoamide succinyltransferase): odhB (LPB400_04010).
Step 6: Enzyme N6-(dihydrolipoyl)lysine <=> Enzyme N6-(lipoyl)lysine. Enzyme N6-(dihydrolipoyl)lysine + NAD+ <=> Enzyme N6-(lipoyl)lysine + NADH + H+ (R07618, EC 1.8.1.4). Catalysed by dihydrolipoyl dehydrogenase: lpdA (LPB400_04015), lpdA (LPB400_07480), LPB400_08570.
Step 7: Succinyl-CoA <=> Succinate. ATP + Succinate + CoA <=> ADP + Orthophosphate + Succinyl-CoA (R00405, EC 6.2.1.5). Catalysed by succinyl-CoA synthetase alpha subunit: sucD (LPB400_04030); succinyl-CoA synthetase beta subunit: sucC (LPB400_04025).
Step 8: Succinate <=> Fumarate. Quinone + Succinate <=> Hydroquinone + Fumarate (R02164, EC 1.3.5.1). Catalysed by succinate dehydrogenase flavoprotein subunit: sdhA (LPB400_03985); succinate dehydrogenase iron-sulfur subunit: LPB400_03990; succinate dehydrogenase cytochrome b subunit: sdhC (LPB400_03975); succinate dehydrogenase membrane anchor subunit: sdhD (LPB400_03980).
Step 9: Fumarate <=> (S)-Malate. (S)-Malate <=> Fumarate + H2O (R01082, EC 4.2.1.2). Catalysed by fumarate hydratase, class I: LPB400_05820; fumarate hydratase, class II: fumC (LPB400_04385).
Step 10: (S)-Malate => Oxaloacetate. (S)-Malate + NAD+ <=> Oxaloacetate + NADH + H+ (R00342, EC 1.1.1.37). Catalysed by malate dehydrogenase: LPB400_06685. Alternatively: (S)-Malate + Quinone <=> Oxaloacetate + Hydroquinone (R00361, EC 1.1.5.4). Catalysed by malate dehydrogenase (quinone): LPB400_00660.

Pyruvate oxidation, pyruvate => acetyl-CoA (module M00307, complete in this genome)
Step 1: Pyruvate + Thiamin diphosphate => 2-(alpha-Hydroxyethyl)thiamine diphosphate. Pyruvate + Thiamin diphosphate <=> 2-(alpha-Hydroxyethyl)thiamine diphosphate + CO2 (R00014, EC 1.2.4.1). Catalysed by pyruvate dehydrogenase E1 component: aceE (LPB400_07470).
Step 2: 2-(alpha-Hydroxyethyl)thiamine diphosphate + Enzyme N6-(lipoyl)lysine <=> [Dihydrolipoyllysine-residue acetyltransferase] S-acetyldihydrolipoyllysine + Thiamin diphosphate (R03270, EC 1.2.4.1). Catalysed by pyruvate dehydrogenase E1 component: aceE.
Step 3: [Dihydrolipoyllysine-residue acetyltransferase] S-acetyldihydrolipoyllysine <=> Acetyl-CoA + Enzyme N6-(dihydrolipoyl)lysine. Acetyl-CoA + Enzyme N6-(dihydrolipoyl)lysine <=> CoA + [Dihydrolipoyllysine-residue acetyltransferase] S-acetyldihydrolipoyllysine (R02569, EC 2.3.1.12). Catalysed by pyruvate dehydrogenase E2 component (dihydrolipoyllysine-residue acetyltransferase): aceF (LPB400_07475).
* Alternative to steps 1-3: Pyruvate => Acetyl-CoA. Pyruvate + CoA + NAD+ <=> Acetyl-CoA + CO2 + NADH + H+ (R00209, EC 1.2.1.104). Catalysed by pyruvate dehydrogenase E1 component: aceE; dihydrolipoyl dehydrogenase: lpdA, LPB400_08570; pyruvate dehydrogenase E2 component (dihydrolipoyllysine-residue acetyltransferase): aceF.
Step 4: Enzyme N6-(dihydrolipoyl)lysine <=> Enzyme N6-(lipoyl)lysine. Reaction R07618 (lpdA, LPB400_08570), as in step 6 of module M00009.

Modules complete in this genome
* Citrate cycle, first carbon oxidation, oxaloacetate => 2-oxoglutarate (M00010)
* Citrate cycle, second carbon oxidation, 2-oxoglutarate => oxaloacetate (M00011)
* Citrate cycle (TCA cycle, Krebs cycle) (M00009)
* Pyruvate oxidation, pyruvate => acetyl-CoA (M00307)
* Methylcitrate cycle (M00982)
